Organism: Luteococcus japonicus LSP_Lj1. Proteins placed by automatic annotation (unreviewed entries).

Other members. Genes: FM114_08645 (A0A1R4JNG2)

Pathway: phytoene biosynthesis (carotenoid biosynthesis) in Luteococcus japonicus LSP_Lj1.
